Pathway: Nonribosomal peptide structures - Aurantimicrobium sp. MWH-Uga1
KEGG pathway auw01054
Organism: Aurantimicrobium sp. MWH-Uga1 (Prokaryotes > Bacteria > Actinomycetota > Aurantimicrobium)
The steps and any description are KEGG's general ones. This genome's genes are matched to them by orthology.
Class: Metabolism > Metabolism of terpenoids and polyketides

[Genes]
* AURUGA1_00660: Aspartate racemase [K01779; EC 5.1.1.13]
